Organism: Coffea canephora
Source: MapMan bin assignment (PLAZA 5.0)

Genes assigned to this bin (3):
- Cc02_g20780
- Cc06_g14430
- Cc02_g29250

MapMan bin: Clade-specific metabolism > Brassicaceae > glucosinolate biosynthesis > gamma-glutamyl peptidase
Identifier: 30.1.1.7
Parent bin: Clade-specific metabolism > Brassicaceae > glucosinolate biosynthesis
